L-leucine biosynthesis in Canibacter oris

Class: Amino-acid biosynthesis. Proteins placed by automatic annotation (unreviewed entries).

Sub-pathway: L-leucine from 3-methyl-2-oxobutanoate
Step 1 of 4: 2-isopropylmalate synthase (EC 2.3.3.13). Genes: leuA (F5897_000978, A0A840DR68)
  3-methyl-2-oxobutanoate + acetyl-CoA + H2O = (2S)-2-isopropylmalate + CoA + H(+) [RHEA:21524]
Step 2 of 4: 3-isopropylmalate dehydratase (EC 4.2.1.33). Genes: leuC (F5897_000288, A0A840DD79), leuD (F5897_000289, A0A840DGX0)
  (2R,3S)-3-isopropylmalate = (2S)-2-isopropylmalate [RHEA:32287]
Step 4 of 4: branched-chain-amino-acid transaminase (EC 2.6.1.42). Genes: F5897_000633 (A0A840DQ60)
  L-isoleucine + 2-oxoglutarate = (S)-3-methyl-2-oxopentanoate + L-glutamate [RHEA:24801]
  L-leucine + 2-oxoglutarate = 4-methyl-2-oxopentanoate + L-glutamate [RHEA:18321]
  L-valine + 2-oxoglutarate = 3-methyl-2-oxobutanoate + L-glutamate [RHEA:24813]
